Phytoene biosynthesis in Circinella minor

Class: Carotenoid biosynthesis. Proteins placed by automatic annotation (unreviewed entries).

Sub-pathway: all-trans-phytoene from geranylgeranyl diphosphate
Step 1 of 1: 15-cis-phytoene synthase (EC 2.5.1.32); lycopene beta-cyclase (EC 5.5.1.19). Genes: INT45_001334 (A0A8H7S7S8)
  2 (2E,6E,10E)-geranylgeranyl diphosphate = 15-cis-phytoene + 2 diphosphate [RHEA:34475]
  all-trans-lycopene = gamma-carotene [RHEA:32219]
  gamma-carotene = all-trans-beta-carotene [RHEA:32239]
